L-phenylalanine degradation in Pseudomonas deceptionensis

Class: Amino-acid degradation. Proteins placed by automatic annotation (unreviewed entries).

Sub-pathway: acetoacetate and fumarate from L-phenylalanine
Step 1 of 6: phenylalanine 4-monooxygenase (EC 1.14.16.1). Genes: SAMN04489800_4037 (A0A0J6J5B4)
  (6R)-L-erythro-5,6,7,8-tetrahydrobiopterin + L-phenylalanine + O2 = (4aS,6R)-4a-hydroxy-L-erythro-5,6,7,8-tetrahydrobiopterin + L-tyrosine [RHEA:20273]
Step 4 of 6: homogentisate 1,2-dioxygenase (EC 1.13.11.5). Genes: hmgA (SAMN04489800_4693, A0A0J6GEL2)
  homogentisate + O2 = 4-maleylacetoacetate + H(+) [RHEA:15449]

Not placed at a step:
Other members. Genes: SAMN04489800_4692 (A0A0J6GDI2)
